Flagellar assembly - Streptomyces spectabilis
KEGG pathway sspb02040
Organism: Streptomyces spectabilis (Prokaryotes > Bacteria > Actinomycetota > Streptomyces)
Projected from a reference pathway through KEGG orthologs, so not all of it need apply to this organism.
Class: Cellular Processes > Cell motility

Genes:
CP982_14735: RNA polymerase sigma factor [K03086]
CP982_30810: RNA polymerase sigma factor [K03086]
whiG (CP982_29965): RNA polymerase sigma factor WhiG [K02405]
